DTTP biosynthesis in Roseovarius spongiae

Class: Pyrimidine metabolism. Proteins placed by automatic annotation (unreviewed entries).

Member: thymidylate synthase (EC 2.1.1.45). Genes: thyA (D6850_03170, A0A3A8AXS3)
  dUMP + (6R)-5,10-methylene-5,6,7,8-tetrahydrofolate = 7,8-dihydrofolate + dTMP [RHEA:12104]
